UDP-N-acetyl-alpha-D-glucosamine biosynthesis in Parageobacillus galactosidasius

Class: Nucleotide-sugar biosynthesis. Proteins placed by automatic annotation (unreviewed entries).

Sub-pathway: UDP-N-acetyl-alpha-D-glucosamine from N-acetyl-alpha-D-glucosamine 1-phosphate
Step 1 of 1: UDP-N-acetylglucosamine diphosphorylase (EC 2.7.7.23); glucosamine-1-phosphate N-acetyltransferase (EC 2.3.1.157). Genes: glmU (B9L23_00140, A0A226QPD4)
  N-acetyl-alpha-D-glucosamine 1-phosphate + UTP + H(+) = UDP-N-acetyl-alpha-D-glucosamine + diphosphate [RHEA:13509]
  alpha-D-glucosamine 1-phosphate + acetyl-CoA = N-acetyl-alpha-D-glucosamine 1-phosphate + CoA + H(+) [RHEA:13725]
